MapMan bin: Protein homeostasis > ubiquitin-proteasome system > ubiquitin-fold protein conjugation > UFM conjugation > UFM-ligase E3 protein
Species: Brassica rapa
Database: MapMan bin assignment (PLAZA 5.0)
Identifier: 19.2.2.6.4
Parent bin: Protein homeostasis > ubiquitin-proteasome system > ubiquitin-fold protein conjugation > UFM conjugation

Genes assigned to this bin (1):
- BraA06t25186Z
